Organism: Oleiagrimonas soli. Proteins placed by automatic annotation (unreviewed entries).

Sub-pathway: menaquinol from 1,4-dihydroxy-2-naphthoate
Step 2 of 2: demethylmenaquinone methyltransferase (EC 2.1.1.163); 2-methoxy-6-polyprenyl-1,4-benzoquinol methylase (EC 2.1.1.201). Genes: ubiE (LF63_0101060, A0A099CYT3)
  a 2-demethylmenaquinol + S-adenosyl-L-methionine = a menaquinol + S-adenosyl-L-homocysteine + H(+) [RHEA:42640]
  a 2-methoxy-6-(all-trans-polyprenyl)benzene-1,4-diol + S-adenosyl-L-methionine = a 5-methoxy-2-methyl-3-(all-trans-polyprenyl)benzene-1,4-diol + S-adenosyl-L-homocysteine + H(+) [RHEA:28286]

Pathway: menaquinone biosynthesis (quinol/quinone metabolism) in Oleiagrimonas soli.
